Tetrahydrofolate biosynthesis in Thamnidium elegans

Class: Cofactor biosynthesis. Proteins placed by automatic annotation (unreviewed entries).

Sub-pathway: 7,8-dihydrofolate from 2-amino-4-hydroxy-6-hydroxymethyl-7,8-dihydropteridine diphosphate and 4-aminobenzoate
Step 1 of 2: dihydropteroate synthase (EC 2.5.1.15); 2-amino-4-hydroxy-6-hydroxymethyldihydropteridine diphosphokinase (EC 2.7.6.3); dihydroneopterin aldolase (EC 4.1.2.25). Genes: INT48_005785 (A0A8H7SSC9)
  (7,8-dihydropterin-6-yl)methyl diphosphate + 4-aminobenzoate = 7,8-dihydropteroate + diphosphate [RHEA:19949]
  6-hydroxymethyl-7,8-dihydropterin + ATP = (7,8-dihydropterin-6-yl)methyl diphosphate + AMP + H(+) [RHEA:11412]
  7,8-dihydroneopterin = 6-hydroxymethyl-7,8-dihydropterin + glycolaldehyde [RHEA:10540]

Not placed at a step:
Other members. Genes: INT48_003747 (A0A8H7SLS4), INT48_007154 (A0A8H7SQR4)
